Carbohydrate-active enzymes of one genome, by CAZy family (locus or protein name [GenBank protein]).
Glycoside Hydrolases (GH) in 14 proteins; GlycosylTransferases (GT) in 21 proteins; Polysaccharide Lyases (PL) in 1 proteins; Carbohydrate Esterases (CE) in 2 proteins; Carbohydrate-Binding Modules (CBM) in 5 proteins

GH1
  ACR04L_10515 (LacG) [XXR32125.1]
  ACR04L_01070 [XXR32815.1]
GH13
  ACR04L_02065 (TreC) [XXR32992.1]
  ACR04L_07300 [XXR31579.1]
GH32
  ACR04L_09730 [XXR31988.1]
GH73
  ACR04L_08605 [XXR31821.1]
  ACR04L_04320 [XXR33405.1]
  ACR04L_11085 [XXR32233.1]
  ACR04L_12845 [XXR32552.1]
  ACR04L_05050 (AtL) [XXR33535.1]
GH170
  ACR04L_00740 (MupG) [XXR32751.1]
GHnc
  ACR04L_00300 (AryK) [XXR32672.1]
  ACR04L_10030 (SceD) [XXR32041.1]
  ACR04L_12425 (IsaA) [XXR32478.1]
GT2
  ACR04L_12985 (IcaA) [XXR32576.1]
  ACR04L_03385 [XXR33224.1]
  ACR04L_03065 [XXR33160.1]
  ACR04L_01035 (TarS) [XXR32808.1]
GT4
  ACR04L_00440 [XXR32699.1]
  ACR04L_00585 [XXR32723.1]
  ACR04L_02600 (SdgB) [XXR33076.1]
  ACR04L_07055 (BshA) [XXR31533.1]
  ACR04L_02595 (SdgA) [XXR33075.1]
  ACR04L_12865 (GtfA) [XXR32556.1]
  ACR04L_04960 [XXR33519.1]
GT8
  ACR04L_12860 (GtfB) [XXR32555.1]
GT26
  ACR04L_03045 (TarA) [XXR33156.1]
GT28
  ACR04L_04845 [XXR33502.1]
  ACR04L_06860 [XXR31497.1]
GT51
  ACR04L_09285 (SgtB) [XXR31909.1]
  ACR04L_08385 [XXR31780.1]
  ACR04L_07015 [XXR31525.1]
GT119
  ACR04L_09975 [XXR32031.1]
  ACR04L_05350 (FtsW) [XXR33592.1]
GTnc
  ACR04L_00565 [XXR32719.1]
PL8
  ACR04L_10595 [XXR32140.1]
CE4
  ACR04L_12995 (IcaB) [XXR32578.1]
CE9
  ACR04L_03370 (NagA) [XXR33221.1]
CBM50
  ACR04L_00345 (SpA) [XXR32680.1]
  ACR04L_03640 [XXR33275.1]
  ACR04L_07165 (EbpS) [XXR31554.1]
CBM50+CBM50
  ACR04L_03190 [XXR33185.1]
CBM50+CBM50+CBM50
  ACR04L_02010 (AaA) [XXR32982.1]

Name of this entry: Staphylococcus argenteus BSA001.